Pathway: Monobactam biosynthesis - Lentzea guizhouensis
KEGG pathway led00261
Organism: Lentzea guizhouensis (Prokaryotes > Bacteria > Actinomycetota > Lentzea)
Derived from the reference map by orthology, which does not show that the pathway is active here.
Class: Metabolism > Biosynthesis of other secondary metabolites

[Reactions]
  L-4-Hydroxyphenylglycine + L-Arginine + L-Serine => Nocardicin G. 5 ATP + 3 L-4-Hydroxyphenylglycine + L-Arginine + L-Serine + H2O <=> 5 AMP + 5 Diphosphate + Nocardicin G + L-4-Hydroxyphenylglycyl-L-arginine (R10880). Catalysed by MbtH protein: BBK82_28220, BBK82_35165, BBK82_40060, BBK82_46370.
  L-Aspartate => 4-Phospho-L-aspartate. ATP + L-Aspartate <=> ADP + 4-Phospho-L-aspartate (R00480, EC 2.7.2.4). Catalysed by aspartate kinase: BBK82_13225, BBK82_37150.
  Sulfate => Adenylyl sulfate. ATP + Sulfate <=> Diphosphate + Adenylyl sulfate (R00529, EC 2.7.7.4). Catalysed by bifunctional enzyme CysN/CysC: BBK82_37850; sulfate adenylyltransferase subunit 1: BBK82_04085, BBK82_04020, BBK82_37195; sulfate adenylyltransferase subunit 2: BBK82_04080, BBK82_04015, BBK82_37190, BBK82_37845.
  Pyruvate + L-Aspartate 4-semialdehyde => (2S,4S)-4-Hydroxy-2,3,4,5-tetrahydrodipicolinate. L-Aspartate 4-semialdehyde + Pyruvate <=> (2S,4S)-4-Hydroxy-2,3,4,5-tetrahydrodipicolinate + H2O (R10147, EC 4.3.3.7). Catalysed by 4-hydroxy-tetrahydrodipicolinate synthase: BBK82_22705, BBK82_12070, BBK82_25280, BBK82_37795.
  (2S,4S)-4-Hydroxy-2,3,4,5-tetrahydrodipicolinate => 2,3,4,5-Tetrahydrodipicolinate. 2,3,4,5-Tetrahydrodipicolinate + NAD+ + H2O <=> (2S,4S)-4-Hydroxy-2,3,4,5-tetrahydrodipicolinate + NADH + H+ (R04198, EC 1.17.1.8). Catalysed by 4-hydroxy-tetrahydrodipicolinate reductase: BBK82_22620.
  (2S,4S)-4-Hydroxy-2,3,4,5-tetrahydrodipicolinate => 2,3,4,5-Tetrahydrodipicolinate. 2,3,4,5-Tetrahydrodipicolinate + NADP+ + H2O <=> (2S,4S)-4-Hydroxy-2,3,4,5-tetrahydrodipicolinate + NADPH + H+ (R04199, EC 1.17.1.8). Catalysed by 4-hydroxy-tetrahydrodipicolinate reductase: BBK82_22620.

[Other genes on the map]
  BBK82_13220: aspartate-semialdehyde dehydrogenase [K00133; EC 1.2.1.11]
